Bacterial invasion of epithelial cells - Puccinia triticina (wheat leaf rust)
KEGG pathway ptrc05100
Organism: Puccinia triticina (wheat leaf rust) (Eukaryotes > Fungi > Basidiomycetes > Pucciniomycetes)
Derived from the reference map by orthology, which does not show that the pathway is active here.
Class: Human Diseases > Infectious disease: bacterial

Many pathogenic bacteria can invade phagocytic and non-phagocytic cells and colonize them intracellularly, then become disseminated to other cells. Invasive bacteria induce their own uptake by non-phagocytic host cells (e.g. epithelial cells) using two mechanisms referred to as zipper model and trigger model. Listeria, Staphylococcus, Streptococcus, and Yersinia are examples of bacteria that enter using the zipper model. These bacteria express proteins on their surfaces that interact with cellular receptors, initiating signalling cascades that result in close apposition of the cellular membrane around the entering bacteria. Shigella and Salmonella are the examples of bacteria entering cells using the trigger model. These bacteria use type III secretion systems to inject protein effectors that interact with the actin cytoskeleton.

Interactions and regulation (reference wiring, genes placed by orthology):
* PtA15_10A94 [PXN] activates PtA15_15A172 [ACTB_G1]/PtA15_15A179 [ACTB_G1].
* PtA15_2A822 [ACTR2] group (PtA15_2A822 [ACTR2], PtA15_15A325 [ACTR3], PtA15_11A509 [ARPC5], PtA15_12A469 [ARPC4], PtA15_5A356 [ARPC3], PtA15_5A596 [ARPC3], PtA15_2A820 [ARPC1A_B], PtA15_8A33 [ARPC1A_B], PtA15_6A900 [ARPC2]) activates PtA15_15A172 [ACTB_G1]/PtA15_15A179 [ACTB_G1].
* PtA15_6A4 [RHOA] activates PtA15_15A172 [ACTB_G1]/PtA15_15A179 [ACTB_G1].

Genes:
* PtA15_7A612: uncharacterized protein [K04393]
* PtA15_2A822: uncharacterized protein [K17260]
* PtA15_15A325: uncharacterized protein [K18584]
* PtA15_2A820: uncharacterized protein [K05757]
* PtA15_8A33: uncharacterized protein [K05757]
* PtA15_6A900: uncharacterized protein [K05758]
* PtA15_5A356: uncharacterized protein [K05756]
* PtA15_5A596: uncharacterized protein [K05756]
* PtA15_12A469: uncharacterized protein [K05755]
* PtA15_11A509: uncharacterized protein [K05754]
* PtA15_15A172: actin [K05692]
* PtA15_15A179: actin family protein [K05692]
* PtA15_7A763: uncharacterized protein [K16938]
* PtA15_9A264: uncharacterized protein [K04646]
* PtA15_10A94: uncharacterized protein [K05760]
* PtA15_10A582: uncharacterized protein [K13728]
* PtA15_14A110: uncharacterized protein [K12366]
* PtA15_6A4: uncharacterized protein [K04513]
